One subsystem of EMBL GEMs Clostridium josui JCM 17888, a genome-scale metabolic model of Clostridium josui JCM 17888: 9 reactions and 12 genes.
The model file names no subsystems; reactions are grouped by the subsystem or pathway that their identifiers have in BiGG, VMH, KEGG or MetaCyc, so a group may be only a fragment of its pathway.

reaction | equation | compartment | EC | gene rule | PMID
1-(5-phosphoribosyl)-5-[(5-phosphoribosylamino)methylideneamino)imidazole-4-carboxamide isomerase | 1-(5-Phosphoribosyl)-5-[(5-phosphoribosylamino)methylideneamino]imidazole-4-carboxamide <-> 5-[(5-phospho-1-deoxyribulos-1-ylamino)methylideneamino]-1-(5-phosphoribosyl)imidazole-4-carboxamide | cytosol | 5.3.1.16 | WP_024833081.1 | -
Imidazole-glycerol-3-phosphate synthase | L-Glutamine + 5-[(5-phospho-1-deoxyribulos-1-ylamino)methylideneamino]-1-(5-phosphoribosyl)imidazole-4-carboxamide -> 5-Amino-1-(5-Phospho-D-ribosyl)imidazole-4-carboxamide + D-erythro-1-(Imidazol-4-yl)glycerol 3-phosphate + L-Glutamate + H+ | cytosol | 4.1.3.- | WP_024833082.1 or (WP_024833080.1 and WP_024833082.1) | -
Imidazoleglycerol-phosphate dehydratase | D-erythro-1-(Imidazol-4-yl)glycerol 3-phosphate -> H2O + 3-(Imidazol-4-yl)-2-oxopropyl phosphate | cytosol | 4.2.1.19 | WP_024833078.1 | -
Histidinol-phosphate transaminase | L-Glutamate + 3-(Imidazol-4-yl)-2-oxopropyl phosphate -> 2-Oxoglutarate + L-Histidinol phosphate | cytosol | 2.6.1.9 | WP_024833077.1 or WP_024833284.1 | -
Histidinol-phosphatase | H2O + L-Histidinol phosphate -> L-Histidinol + Phosphate | cytosol | 3.1.3.15 | WP_024831221.1 or WP_024831865.1 | -
Histidinol dehydrogenase | H2O + L-Histidinol + 2 NAD+ -> 3 H+ + L-Histidine + 2 NADH | cytosol | 1.1.1.23 | WP_024833076.1 | -
Phosphoribosylpyrophosphate synthetase | ATP + Alpha-D-Ribose 5-phosphate <-> AMP + H+ + 5-Phospho-alpha-D-ribose 1-diphosphate | cytosol | 2.7.6.1 | WP_024832399.1 | -
ATP phosphoribosyltransferase | ATP + 5-Phospho-alpha-D-ribose 1-diphosphate -> Diphosphate + 1-(5-Phosphoribosyl)-ATP | cytosol | 2.4.2.17 | WP_020814045.1 | -
Phosphoribosyl-ATP pyrophosphatase | H2O + 1-(5-Phosphoribosyl)-ATP -> H+ + Diphosphate + 1-(5-Phosphoribosyl)-AMP | cytosol | 3.6.1.31 | WP_024833083.1 | -

Subsystem: Histidine metabolism